L-lysine biosynthesis via AAA pathway in Gelatoporia subvermispora B

Class: Amino-acid biosynthesis. Proteins placed by automatic annotation (unreviewed entries).

Sub-pathway: L-alpha-aminoadipate from 2-oxoglutarate
Step 1 of 5: homocitrate synthase (EC 2.3.3.14). Genes: CERSUDRAFT_117657 (M2QPR4)
  acetyl-CoA + 2-oxoglutarate + H2O = (2R)-homocitrate + CoA + H(+) [RHEA:12929]
Step 3 of 5: homoaconitate hydratase (EC 4.2.1.36). Genes: CERSUDRAFT_118070 (M2Q9G4)
  (2R,3S)-homoisocitrate = cis-homoaconitate + H2O [RHEA:15485]

Sub-pathway: L-lysine from L-alpha-aminoadipate (fungal route)
Step 1 of 3: L-aminoadipate-semialdehyde dehydrogenase (EC 1.2.1.31); L-2-aminoadipate reductase (EC 1.2.1.95). Genes: CERSUDRAFT_107385 (M2PFR6)
  (S)-2-amino-6-oxohexanoate + NADP(+) + H2O = L-2-aminoadipate + NADPH + 2 H(+) [RHEA:12304]
  (S)-2-amino-6-oxohexanoate + AMP + diphosphate + NADP(+) = L-2-aminoadipate + NADPH + ATP + H(+) [RHEA:46936]
  (S)-2-amino-6-oxohexanoate + NAD(+) + H2O = L-2-aminoadipate + NADH + 2 H(+) [RHEA:12308]
Step 3 of 3: saccharopine dehydrogenase (NAD(+), L-lysine-forming) (EC 1.5.1.7). Genes: CERSUDRAFT_110320 (M2QX87)
  L-saccharopine + NAD(+) + H2O = L-lysine + 2-oxoglutarate + NADH + H(+) [RHEA:12440]
